Organism: Fragaria vesca
Source: MapMan bin assignment (PLAZA 5.0)

Genes assigned to this bin (1):
- FvH4_4g26050

MapMan bin: Cell wall organisation > pectin > modification and degradation > polygalacturonase activities > polygalacturonase (PGX1)
Identifier: 21.3.5.1.3
Parent bin: Cell wall organisation > pectin > modification and degradation > polygalacturonase activities
